Hexose metabolism in Novosphingobium umbonatum

Class: Carbohydrate metabolism. Proteins placed by automatic annotation (unreviewed entries).

Member: aldose 1-epimerase (EC 5.1.3.3). Genes: EOE18_02080 (A0A3S2VAQ5), EOE18_12865 (A0A3S3TLX5)
  alpha-D-glucose = beta-D-glucose [RHEA:10264]
